One subsystem of Haecon_GEMv0.2 (haecon-GEM), a genome-scale metabolic model of Haemonchus contortus: 10 reactions and 45 genes.

1. diphosphate phosphohydrolase, EC 3.6.1.1
   H2O + PPi → H+ + 2 Pi  (endoplasmic reticulum)
   Genes: V3C99_010158 or V3C99_016899
   Evidence: PMID 10542310, 16300924

2. diphosphate phosphohydrolase, EC 3.6.1.1
   H2O + PPi → H+ + 2 Pi  (cytosol)
   Genes: V3C99_010158 or V3C99_016899
   Evidence: PMID 10542310, 16300924

3. diphosphate phosphohydrolase, EC 3.6.1.1
   H2O + PPi → H+ + 2 Pi  (peroxisome)
   Genes: V3C99_010158 or V3C99_016899
   Evidence: PMID 10542310, 16300924

4. MAR06911, EC 1.5.5.1
   FADH2 + ubiquinone ⇌ FAD + ubiquinol  (mitochondria)
   Genes: V3C99_001244 or V3C99_003425 or V3C99_003484 or V3C99_003607 or V3C99_003658 or V3C99_009268 or V3C99_012080
   Evidence: PMID 34428349

5. diphosphate phosphohydrolase, EC 3.6.1.1
   H2O + PPi → H+ + 2 Pi  (mitochondria)
   Genes: V3C99_010158 or V3C99_016899
   Evidence: PMID 10542310, 16300924

6. ATP phosphohydrolase, EC 3.6.1.3, 3.6.1.5, 3.6.3.1, 3.6.3.10, 3.6.3.14, 3.6.3.8, 3.6.3.9, 3.6.4.3, 3.6.4.4, 3.6.4.6, 3.6.4.12, 3.6.4.13
   ADP [mitochondria] + Pi [mitochondria] + 3 H+ [inner mitochondria] → ATP [mitochondria] + 2 H+ [mitochondria] + H2O [mitochondria]
   Genes: V3C99_001405 and V3C99_002578 and V3C99_003469 and V3C99_003864 and V3C99_006686 and V3C99_011137 and V3C99_011542
   Evidence: PMID 2687158

7. NADH:ubiquinone oxidoreductase, EC 1.6.5.3
   5 H+ [mitochondria] + NADH [mitochondria] + ubiquinone [mitochondria] → NAD+ [mitochondria] + ubiquinol [mitochondria] + 4 H+ [inner mitochondria]
   Genes: V3C99_000296 and V3C99_001898 and V3C99_001956 and V3C99_003835 and V3C99_004492 and V3C99_004594 and V3C99_005034 and V3C99_006374 and V3C99_006399 and V3C99_006507 and V3C99_007060 and V3C99_007662 and V3C99_008877 and V3C99_009973 and V3C99_010815 and V3C99_017241 and V3C99_018979 and V3C99_019117
   Evidence: PMID 27626371, 12611891

8. ferrocytochrome-c:oxygen oxidoreductase, EC 1.9.3.1
   4 ferrocytochrome C [mitochondria] + 8 H+ [mitochondria] + O2 [mitochondria] → 4 ferricytochrome C [mitochondria] + 2 H2O [mitochondria] + 4 H+ [inner mitochondria]
   Genes: V3C99_000381 and V3C99_001452 and V3C99_002924 and V3C99_004339
   Evidence: PMID 3030416

9. MAR06918, EC 1.10.2.2
   2 ferricytochrome C [mitochondria] + 2 H+ [mitochondria] + ubiquinol [mitochondria] → 2 ferrocytochrome C [mitochondria] + ubiquinone [mitochondria] + 4 H+ [inner mitochondria]
   Genes: V3C99_003886 and V3C99_006220 and V3C99_009999 and V3C99_010272 and V3C99_015521 and V3C99_016285 and V3C99_019038
   Evidence: PMID 459885

10. CYOOm3i
   4 ferrocytochrome C [mitochondria] + 7.92 H+ [mitochondria] + O2 [mitochondria] → 4 ferricytochrome C [mitochondria] + 1.96 H2O [mitochondria] + 0.02 O2- [mitochondria] + 4 H+ [inner mitochondria]
   Genes: V3C99_000381 and V3C99_001452 and V3C99_002924 and V3C99_004339
   Note: This is ROS version of Complex IV, and blocked by default Closed in the default model.

Subsystem: Oxidative phosphorylation